TRNA-queuosine biosynthesis in Bartonella rattimassiliensis 15908

Class: tRNA modification. Proteins placed by automatic annotation (unreviewed entries).

Member: tRNA-guanosine(34) preQ1 transglycosylase (EC 2.4.2.29). Genes: tgt (MCY_00879, J0QKG8)
  7-aminomethyl-7-carbaguanine + guanosine(34) in tRNA = 7-aminomethyl-7-carbaguanosine(34) in tRNA + guanine [RHEA:24104]
